A KEGG organism pathway
Organism: Gordonia polyisoprenivorans (Prokaryotes > Bacteria > Actinomycetota > Gordonia)
Projected from a reference pathway through KEGG orthologs, so not all of it need apply to this organism.

Reactions
* p-Tolualdehyde => Toluate. p-Tolualdehyde + NADP+ + H2O <=> Toluate + NADPH + H+ (R05289, EC 1.2.1.28). Catalysed by benzaldehyde dehydrogenase (NAD): GPOL_c47330.
* 2-Methylbenzaldehyde => o-Toluate. 2-Methylbenzaldehyde + NADP+ + H2O <=> o-Toluate + NADPH + H+ (R05663, EC 1.2.1.28). Catalysed by benzaldehyde dehydrogenase (NAD): GPOL_c47330.
* 3-Methylbenzaldehyde => m-Methylbenzoate. 3-Methylbenzaldehyde + NADP+ + H2O <=> m-Methylbenzoate + NADPH + H+ (R05664, EC 1.2.1.28). Catalysed by benzaldehyde dehydrogenase (NAD): GPOL_c47330.
* 2-Hydroxy-2,4-pentadienoate => 4-Hydroxy-2-oxopentanoate. 2-Hydroxy-2,4-pentadienoate + H2O <=> 4-Hydroxy-2-oxopentanoate (R02601, EC 4.2.1.80). Catalysed by 2-keto-4-pentenoate hydratase: GPOL_c41190.
* 4-Hydroxy-2-oxopentanoate => Pyruvate + Acetaldehyde. Acetaldehyde + Pyruvate <=> 4-Hydroxy-2-oxopentanoate (R00750, EC 4.1.3.39). Catalysed by 4-hydroxy 2-oxovalerate aldolase: hsaF (GPOL_c41170).
* Acetaldehyde <=> Acetyl-CoA. Acetaldehyde + CoA + NAD+ <=> Acetyl-CoA + NADH + H+ (R00228, EC 1.2.1.10). Catalysed by acetaldehyde dehydrogenase: hsaG (GPOL_c41180).
* 2-Hydroxy-5-methyl-cis,cis-muconate <=> 2-Oxo-5-methyl-cis-muconate (R05389, EC 5.3.2.6). Catalysed by 4-oxalocrotonate tautomerase: GPOL_c27090.
* Toluate => cis-1,2-Dihydroxy-4-methylcyclohexa-3,5-diene-1-carboxylate. Toluate + Oxygen + NADH + H+ <=> cis-1,2-Dihydroxy-4-methylcyclohexa-3,5-diene-1-carboxylate + NAD+ (R05290, EC 1.14.12.-). Catalysed by benzoate/toluate 1,2-dioxygenase subunit alpha: benA (GPOL_c38890); benzoate/toluate 1,2-dioxygenase subunit beta: benB (GPOL_c38900); benzoate/toluate 1,2-dioxygenase reductase component: GPOL_c38910.
* o-Toluate => 1,2-Dihydroxy-6-methylcyclohexa-3,5-dienecarboxylate. o-Toluate + Oxygen + NADH + H+ <=> 1,2-Dihydroxy-6-methylcyclohexa-3,5-dienecarboxylate + NAD+ (R05428, EC 1.14.12.-). Catalysed by benzoate/toluate 1,2-dioxygenase subunit alpha: benA; benzoate/toluate 1,2-dioxygenase subunit beta: benB; benzoate/toluate 1,2-dioxygenase reductase component: GPOL_c38910.
* m-Methylbenzoate => 1,6-Dihydroxy-5-methylcyclohexa-2,4-dienecarboxylate. m-Methylbenzoate + NADH + Oxygen + H+ <=> 1,6-Dihydroxy-5-methylcyclohexa-2,4-dienecarboxylate + NAD+ (R05665, EC 1.14.12.-). Catalysed by benzoate/toluate 1,2-dioxygenase subunit alpha: benA; benzoate/toluate 1,2-dioxygenase subunit beta: benB; benzoate/toluate 1,2-dioxygenase reductase component: GPOL_c38910.
* Toluate => cis-1,2-Dihydroxy-4-methylcyclohexa-3,5-diene-1-carboxylate. Toluate + Oxygen + NADPH + H+ <=> cis-1,2-Dihydroxy-4-methylcyclohexa-3,5-diene-1-carboxylate + NADP+ (R05291, EC 1.14.12.-). Catalysed by benzoate/toluate 1,2-dioxygenase subunit alpha: benA; benzoate/toluate 1,2-dioxygenase subunit beta: benB; benzoate/toluate 1,2-dioxygenase reductase component: GPOL_c38910.

Name of this pathway: Xylene degradation - Gordonia polyisoprenivorans
KEGG pathway gpo00622
Class: Metabolism > Xenobiotics biodegradation and metabolism
